Organism: Rattus norvegicus (translated from human by orthology)

Regulation collected from pathway and interaction resources:
1. A0A0G2JSI8 regulates transcription of [this gene product] [HTRIdb; PMID 20610535]
2. A6JNT8 regulates transcription of [this gene product] [PAZAR; PMID 19505939]
3. A6KQK1 induces transcription of [this gene product] [ExTRI, HTRI, HTRIdb, NTNU.Curated, TRRUST, DoRothEA confidence D; PMID 17851584]
4. Esr2 regulates transcription of [this gene product] [PAZAR; PMID 21235772]
5. Nfkb1 induces transcription of [this gene product] [HTRI, HTRIdb, DoRothEA confidence D; PMID 20596086]
6. Rela induces transcription of [this gene product] [HTRI, HTRIdb, DoRothEA confidence D; PMID 20596086]
7. Sp1 (Transcription factor Sp1) induces transcription of [this gene product] [DoRothEA-A, ExTRI, GEREDB, HTRI, HTRIdb, NTNU.Curated, TRRUST, DoRothEA confidence A; PMID 17851584]
8. Sp3 induces transcription of [this gene product] [DoRothEA-A, ExTRI, GEREDB, HTRI, HTRIdb, NTNU.Curated, TRRUST, DoRothEA confidence A; PMID 17851584]

Target: A6ITP6
Identifier: A6ITP6